# External stimuli response > light > UV-A/blue light > zeitlupe-mediated photoperception

Organism: Fragaria vesca
Source: MapMan bin assignment (PLAZA 5.0)

External stimuli response > light > UV-A/blue light > zeitlupe-mediated photoperception > substrate adaptor of SCF E3 ubiquitin ligase complex (ADO) (2):
FvH4_4g07890, FvH4_4g33490

External stimuli response > light > UV-A/blue light > zeitlupe-mediated photoperception > regulator protein (GIGANTEA) (1):
FvH4_2g13030

Identifier: 26.1.2.3
Parent bin: External stimuli response > light > UV-A/blue light
Child terms with annotated genes: External stimuli response > light > UV-A/blue light > zeitlupe-mediated photoperception > substrate adaptor of SCF E3 ubiquitin ligase complex (ADO) (2); External stimuli response > light > UV-A/blue light > zeitlupe-mediated photoperception > regulator protein (GIGANTEA) (1)
